One subsystem of Path2Models BMID000000142356, a genome-scale metabolic model of Streptomyces hygroscopicus subsp. jinggangensis (strain 5008): 1 reaction and 2 genes.
The model assigns no subsystems; reactions are grouped by the KEGG pathway of their KEGG reaction, so a group may be only a fragment of its pathway. Arrows are two-way because the pipeline did not curate directions.

reaction | equation | compartment | EC | gene rule | PMID
GDPmannose:dolichyl-phosphate O-beta-D-mannosyltransferase | H(+) + GDP-alpha-D-mannose + Dolichyl phosphate ⇌ Dolichyl phosphate D-mannose + GDP(2-) | intracellular | 2.4.1.83 | SHJG_2858 or SHJG_5831 | -

Genes: SHJG_2858, SHJG_5831

Subsystem: N-Glycan biosynthesis